Organism: Chenopodium quinoa
Source: MapMan bin assignment (MapMan store resource 546)

Genes assigned to this bin (6):
aur62010431-ra, aur62014446-ra, aur62016791-ra, aur62026983-ra, aur62030822-ra, aur62034551-ra

MapMan bin: Solute transport > primary active transport > V-type ATPase complex > membrane V0 subcomplex > subunit a
Identifier: 24.1.1.1.1
Parent bin: Solute transport > primary active transport > V-type ATPase complex > membrane V0 subcomplex
